Na+-translocating NADH dehydrogenase in Obesumbacterium proteus DSM 2777

Genome GCF_001586165.1 (Gammaproteobacteria); 5 of 7 orthologous groups present.

- NqrA, Na+-transporting NADH:ubiquinone oxidoreductase, subunit NqrA (COG1726; EC 7.2.1.1): DSM2777_RS08010 (WP_046459421.1, 447 aa)
- NqrB, Na+-transporting NADH:ubiquinone oxidoreductase, subunit NqrB (COG1805; EC 7.2.1.1): DSM2777_RS08015 (WP_061553623.1, 412 aa)
- NqrC, Na+-transporting NADH:ubiquinone oxidoreductase, subunit NqrC (COG2869; EC 7.2.1.1): DSM2777_RS08020 (WP_234556396.1, 251 aa)
- NqrE, Na+-transporting NADH:ubiquinone oxidoreductase, subunit NqrE (COG2209; EC 7.2.1.1): DSM2777_RS08030 (WP_043495226.1, 198 aa)
- NqrM, Na+-NQR maturation protein NqrM (COG2991): DSM2777_RS08045 (WP_043495224.1, 75 aa)
Not found in this genome: NqrD (COG1347), NqrF (COG2871)
